Organism: Paenibacillus dendritiformis C454. Proteins placed by automatic annotation (unreviewed entries).

Sub-pathway: dimethylallyl diphosphate from (2E)-4-hydroxy-3-methylbutenyl diphosphate
Step 1 of 1: 4-hydroxy-3-methylbut-2-enyl diphosphate reductase (EC 1.17.7.4). Genes: ispH (PDENDC454_09535, H3SEF6)
  isopentenyl diphosphate + 2 oxidized [2Fe-2S]-[ferredoxin] + H2O = (2E)-4-hydroxy-3-methylbut-2-enyl diphosphate + 2 reduced [2Fe-2S]-[ferredoxin] + 2 H(+) [RHEA:24488]
  dimethylallyl diphosphate + 2 oxidized [2Fe-2S]-[ferredoxin] + H2O = (2E)-4-hydroxy-3-methylbut-2-enyl diphosphate + 2 reduced [2Fe-2S]-[ferredoxin] + 2 H(+) [RHEA:24825]

Pathway: dimethylallyl diphosphate biosynthesis (isoprenoid biosynthesis) in Paenibacillus dendritiformis C454.
